Target: Abca6
Organism: Mus musculus (translated from human by orthology)
Evidence: text mining, prediction, high-throughput screens or automatic expansion of pathway diagrams; not curated as such by hand
Identifier: Q8K441
Protein name: ATP-binding cassette sub-family A member 6

Text-mined or predicted regulation:
Transcription factors without a cited paper, each regulates transcription of Abca6: Cebpa, Ctcf, Hnf4a [PAZAR, DoRothEA confidence D]; Cebpb, Ep300 [ENCODE-distal]